Heme signaling

Organism: Drosophila melanogaster
Source: Reactome R-DME-9707616; GO: heme metabolic process (GO:0042168)

Inferred computationally, by protein orthology, from the curated human pathway; names of forms and residue numbers follow that pathway's proteins.

PMID: 30092350, 29452096, 28783254, 32983129, 17502383, 26741528, 15175654, 32354867, 29925688, 16987893

Parent pathway: Cellular responses to stress

Steps, following the curated links (steps without a link are placed after those that make their inputs):

Step 1. SLC46A1 transports hemes from extracellular region to cytosol
Inputs: Hemes [extracellular region]
Outputs: Hemes [cytosol]
Catalysed by: Homologues of SLC46A1 [plasma membrane], heme transmembrane transporter activity
Where:
  Hemes = any of heme, FeHM
  heme = ferroheme b(2-)
  FeHM = ferriheme b
  Homologues of SLC46A1 = any of SLC46 (CG8046), Dmel\CG8008, AC (CG42514), Dmel\CG30345, BcDNA:RH31685 (CG31321), CG8054 (CG30344), Dmel\CG15553, Dmel\CG15890
PMID: 16143108

Step 2. PGRMC2 binds Hemes
Inputs: Hemes [cytosol] + MSBP(1-223) [nuclear envelope]
Outputs: PGRMC2:Hemes [nuclear envelope]
Where:
  PGRMC2:Hemes = complex of Hemes, MSBP(1-223)
PMID: 31748741, 28111073
Followed by: step 3

Step 3. PGRMC2:Hemes translocate to the nucleus
Inputs: PGRMC2:Hemes [nuclear envelope]
Outputs: PGRMC2:Hemes [nucleoplasm]
PMID: 27754849, 31748741, 28111073
Followed by: step 6, step 4

Step 4. PGRMC2:Hemes dissociates
Inputs: PGRMC2:Hemes
Outputs: MSBP(1-223) + Hemes
Compartment: nucleoplasm
PMID: 31748741

Step 5. BACH1 binds MAFK
Inputs: maf-S(1-156) + BACH1 (CG15725)
Outputs: BACH1:MAFK
Compartment: nucleoplasm
Where:
  BACH1:MAFK = complex of maf-S(1-156), BACH1 (CG15725)
PMID: 8887638
Follows, from another pathway: BACH1 localizes to the nucleus (in Regulation of BACH1 activity)
Followed by: step 6

Step 6. Hemes bind to BACH1:MAFK
Inputs: BACH1:MAFK + Hemes
Outputs: maf-S(1-156) + BACH1:Hemes
Compartment: nucleoplasm
Where:
  BACH1:Hemes = complex of BACH1 (CG15725), Hemes
PMID: 3345742, 11387216, 15175654
Followed by: step 7

Step 7. XPO1 (CRM1) binds to BACH1:Hemes
Inputs: emb + BACH1:Hemes
Outputs: XPO1:BACH1:Hemes
Compartment: nucleoplasm
Where:
  XPO1:BACH1:Hemes = complex of emb, BACH1:Hemes
PMID: 15175654
Followed by: step 8

Step 8. XPO1:BACH1:Hemes are transported out of the nucleus
Inputs: XPO1:BACH1:Hemes [nucleoplasm]
Outputs: XPO1:BACH1:Hemes [cytosol]
PMID: 15175654

Members (12): CG15553, CG15725, CG15890, CG30344, CG30345, CG31321, CG42514, CG8008, CG8046, MSBP, emb, maf-S